Prephenate biosynthesis in Tetrapisispora phaffii CBS 4417

Class: Metabolic intermediate biosynthesis. Proteins placed by automatic annotation (unreviewed entries).

Sub-pathway: prephenate from chorismate
Step 1 of 1: chorismate mutase (EC 5.4.99.5). Genes: TPHA0M01560 (TPHA_0M01560, G8C0L6)
  chorismate = prephenate [RHEA:13897]
